Peptidoglycan recycling in Pseudofulvimonas gallinarii

Class: Cell wall biogenesis. Proteins placed by automatic annotation (unreviewed entries).

Member: anhydro-N-acetylmuramic acid kinase (EC 2.7.1.170). Genes: anmK (EDC25_1082, A0A4R3LEF1)
  1,6-anhydro-N-acetyl-beta-muramate + ATP + H2O = N-acetyl-D-muramate 6-phosphate + ADP + H(+) [RHEA:24952]
Member: UDP-N-acetylmuramate L-alanyl-gamma-D-glutamyl-meso-2,6-diaminoheptanedioate ligase (EC 6.3.2.45). Genes: mpl (EDC25_11656, A0A4S3KZ01)
  UDP-N-acetyl-alpha-D-muramate + L-alanyl-gamma-D-glutamyl-meso-2,6-diaminopimelate + ATP = UDP-N-acetyl-alpha-D-muramoyl-L-alanyl-gamma-D-glutamyl-meso-2,6-diaminopimelate + ADP + phosphate + H(+) [RHEA:29563]
Other members. Genes: nagZ (EDC25_101214, A0A4V3UUM6)
